Organism: Saccharum spontaneum
Source: WildsugarcaneCyc enzyme list, placed on PMN pathways by enzyme name (computationally predicted pathway/genome database)

Reactions in order:
1. L-serine <=> D-serine (EC 5.1.1.10, 5.1.1.18)
   enzyme: serine racemase, encoded by SSPON.05G0024020-1B, SSPON.05G0024040-1B, SSPON.05G0024020-2D
2. D-serine => 2-aminoprop-2-enoate + H2O
   enzyme: D-serine ammonia-lyase (pyruvate-forming), encoded by SSPON.05G0024020-1B, SSPON.05G0024040-1B, SSPON.05G0024020-2D
3. 2-aminoprop-2-enoate => 2-iminopropanoate (spontaneous)
4. 2-iminopropanoate + H2O => pyruvate + ammonium (EC 3.5.99.10; spontaneous)
   enzyme: 2-iminopropanoate deaminase, encoded by SSPON.02G0006700-1A, SSPON.02G0006700-2C, SSPON.02G0006700-3D

Genes (6): SSPON.05G0024020-1B, SSPON.05G0024040-1B, SSPON.05G0024020-2D, SSPON.02G0006700-1A, SSPON.02G0006700-2C, SSPON.02G0006700-3D

Pathway name: D-serine metabolism

Identifier: PWY-6196
Synonyms: serine racemization; D serine biosynthesis
Pathway class: D-Amino Acid Degradation; Other Amino Acid Biosynthesis
Sub-pathways: D-serine degradation
Linked pathways: L-serine -> L-serine biosynthesis I
Evidence in the reference record: experimental
References: PMID 19249065

Summary (from the reference record of this pathway):
D-Amino acids are synthesized by amino acid racemases that catalyze the racemization of L- and D-amino acids, and a number of the enzymes such as alanine, aspartate, glutamate, serine, and phenylalanine racemase have been isolated and their genes cloned from microorganisms. Serine racemase is a unique enzyme discovered in eukaryotes, which requires pyridoxal 5-phosphate (PLP) as a coenzyme [PMID 19249065]. In plants, a number of D-amino acids such as D-alanine, D-aspartate, and D-glutamate were detected in pea seedlings barley grain, blossoms of hops and tobacco leaves.
